A KEGG organism pathway
Organism: Gordonia amicalis (Prokaryotes > Bacteria > Actinomycetota > Gordonia)
The steps and any description are KEGG's general ones. This genome's genes are matched to them by orthology.

[Genes]
- IHQ52_04780: single-stranded DNA-binding protein [K03111]
- IHQ52_17980: single-stranded DNA-binding protein [K03111]
- recF (IHQ52_04165): DNA replication/repair protein RecF [K03629]
- recO (IHQ52_19090): DNA repair protein RecO [K03584]
- recR (IHQ52_02575): recombination mediator RecR [K06187]
- recA (IHQ52_16925): recombinase RecA [K03553]
- polA (IHQ52_13020): DNA polymerase I [K02335; EC 2.7.7.7]
- ruvA (IHQ52_16335): Holliday junction branch migration protein RuvA [K03550]
- ruvB (IHQ52_16330): Holliday junction branch migration DNA helicase RuvB [K03551; EC 5.6.2.4]
- ruvC (IHQ52_16340): crossover junction endodeoxyribonuclease RuvC [K01159; EC 3.1.21.10]
- recG (IHQ52_19465): ATP-dependent DNA helicase RecG [K03655; EC 5.6.2.4]
- IHQ52_13760: UvrD-helicase domain-containing protein [K03582; EC 3.1.11.5]
- recC (IHQ52_13755): exodeoxyribonuclease V subunit gamma [K03583; EC 3.1.11.5]
- recD (IHQ52_13765): exodeoxyribonuclease V subunit alpha [K03581; EC 3.1.11.5]
- dnaE (IHQ52_18250): DNA polymerase III subunit alpha [K02337; EC 2.7.7.7]
- dnaN (IHQ52_04170): DNA polymerase III subunit beta [K02338; EC 2.7.7.7]
- IHQ52_02620: DNA polymerase III subunit gamma and tau [K02343; EC 2.7.7.7]
- IHQ52_19365: DNA polymerase III subunit delta [K02340; EC 2.7.7.7]
- IHQ52_02115: DNA polymerase III subunit delta' [K02341; EC 2.7.7.7]
- IHQ52_18545: DEDD exonuclease domain-containing protein [K02342; EC 2.7.7.7]
- IHQ52_16105: primosomal protein N' [K04066; EC 5.6.2.4]

The pathway described above: Homologous recombination - Gordonia amicalis
KEGG pathway gami03440
Class: Genetic Information Processing > Replication and repair

Homologous recombination (HR) is essential for the accurate repair of DNA double-strand breaks (DSBs), potentially lethal lesions. HR takes place in the late S-G2 phase of the cell cycle and involves the generation of a single-stranded region of DNA, followed by strand invasion, formation of a Holliday junction, DNA synthesis using the intact strand as a template, branch migration and resolution. It is investigated that RecA/Rad51 family proteins play a central role. The breast cancer susceptibility protein Brca2 and the RecQ helicase BLM (Bloom syndrome mutated) are tumor suppressors that maintain genome integrity, at least in part, through HR.
